Quorum sensing - Leifsonia xyli subsp. xyli CTCB07
KEGG pathway lxx02024
Organism: Leifsonia xyli subsp. xyli CTCB07 (Prokaryotes > Bacteria > Actinomycetota > Leifsonia)
Derived from the reference map by orthology, which does not show that the pathway is active here.
Class: Cellular Processes > Cellular community - prokaryotes

Quorum sensing (QS) is a regulatory system that allows bacteria to share information about cell density and adjust gene expression accordingly. All QS bacteria produce and release chemical signal molecules called autoinducers (AIs) that increase in concentration as a function of cell density. The most commonly studied AIs belong to one of the following three categories: acylated homoserine lactones, also referred to as AI-1, used by Gram-negative bacteria; peptide signals, used by Gram-positive bacteria; and AI-2, used by both Gram-negative and Gram-positive bacteria. QS can be divided into at least 4 steps: production of AIs by the bacterial cell; release of AIs, either actively or passively, into the surrounding environment; recognition of AIs by specific receptors; and leading to changes in gene regulation once they exceed a threshold concentration. The processes controlled by QS include virulence, competence, conjugation, antibiotic production, motility, sporulation, and biofilm formation.

Genes
trpE (Lxx11250): anthranilate synthase component I [K01657; EC 4.1.3.27]
aro (Lxx15410): 2-dehydro-3-deoxyphosphoheptonate aldolase [K01626; EC 2.5.1.54]
Lxx15020: ABC transporter, ATP-binding protein [K01995]
livF (Lxx15000): ABC transporter, ATP-binding protein [K01996]
Lxx15010: ABC transporter, ATP-binding protein [K01996]
fadD (Lxx15440): long-chain-fatty-acid-CoA ligase [K01897; EC 6.2.1.3]
ribD (Lxx04370): riboflavin-specific deaminase [K11752; EC 3.5.4.26, 1.1.1.193]
dppA (Lxx16350): ABC transporter, solute-binding protein [K15580]
dppB (Lxx16340): ABC transporter, permease protein [K15581]
oppA (Lxx08530): ABC transporter, solute-binding protein [K02035]
dppA (Lxx23050): ABC transporter, substrate binding protein [K02035]
dppB (Lxx08540): ABC transporter, permease protein [K02033]
dppB (Lxx19250): ABC transporter, permease protein [K02033]
dppC (Lxx08550): ABC transporter, permease protein [K02034]
dppC (Lxx23070): ABC transporter, permease protein [K02034]
dppD (Lxx08560): ABC transporter, ATP-binding protein [K02031, K02032]
dppF (Lxx16360): oligopeptide porter [K02031, K02032]
moaD (Lxx19230): ABC transporter, ATP-binding protein [K02031]
yidC (Lxx25270): preprotein translocase, YidC subunit [K03217]
secE (Lxx02890): preprotein translocase SecE subunit [K03073]
secG (Lxx11550): protein-export membrane protein SecG [K03075]
secY (Lxx20140): SecY [K03076]
yajC (Lxx10790): preprotein translocase, YajC subunit [K03210]
secA (Lxx05400): preprotein translocase SecA subunit [K03070; EC 7.4.2.8]
ftsY (Lxx14970): signal recognition particle receptor [K03110]
ffh (Lxx14950): signal recognition particle, subunit SRP54 [K03106; EC 3.6.5.4]
